16bestgem Scytosiphon promiscuus MALE: UDP-alpha-D-glucuronate biosynthesis (from myo-inositol)
Organism: Scytosiphon promiscuus
3 reactions and 2 genes.

1. glucuronate-1-phosphate uridylyltransferase (2.7.7.44-RXN)
   H+ + α-D-glucuronate 1-phosphate + UTP <=> UDP-α-D-glucuronate + diphosphate  (cytosol)
   Genes: S_promiscuus_M_contig20_5825_1

2. myo-Inositol:oxygen oxidoreductase (MYO-INOSITOL-OXYGENASE-RXN)
   dioxygen + myo-inositol => aldehydo-D-glucuronate + H2O + H+  (cytosol)
   Genes: S_promiscuus_M_contig15_3360_1

3. RXN-14693
   D-glucopyranuronate <=> aldehydo-D-glucuronate  (cytosol)

Genes: S_promiscuus_M_contig20_5825_1, S_promiscuus_M_contig15_3360_1